Organism: Paracoccus sigandri. Proteins placed by automatic annotation (unreviewed entries).

Member: L-erythrulose-1-phosphate isomerase (EC 5.3.1.33). Genes: tpiA (D3P05_12745, A0A419A5U6), D3P05_09515 (A0A419A7R7)
  L-erythrulose 1-phosphate = D-erythrulose 4-phosphate [RHEA:49588]

Pathway: erythritol degradation (carbohydrate metabolism) in Paracoccus sigandri.
